Propanoate metabolism in unclassified Lachnoclostridium (metagenomic species pangenome msp_0402)
Subsystem of Gut microbiome atlas model msp_0402, a genome-scale metabolic model of unclassified Lachnoclostridium (metagenomic species pangenome msp_0402). It holds 8 reactions.
The model file names no subsystems; reactions are grouped by the subsystem or pathway that their identifiers have in BiGG, VMH, KEGG or MetaCyc, so a group may be only a fragment of its pathway.

1. 2-Hydroxybutyrate:NAD+ oxidoreductase (rxn00741), EC 1.1.1.27
   NADH + H+ + 2-Oxobutyrate => NAD + 2-Hydroxybutyrate  (cytosol)

2. Glycerone-phosphate phospho-lyase (rxn00748), EC 4.2.3.3
   Glycerone-phosphate => Phosphate + H+ + 2-Oxopropanal  (cytosol)

3. Propane-1,2-diol:NAD+ oxidoreductase (rxn01615), EC 1.1.1.77
   NADH + H+ + L-Lactaldehyde => NAD + 1,2-Propanediol  (cytosol)

4. Propane-1,3-diol:NAD+ 1-oxidoreductase (rxn01710), EC 1.1.1.202
   NADH + H+ + Propanal => NAD + Optal  (cytosol)

5. Acetyl-CoA:formate C-acetyltransferase (rxn04794), EC 2.3.1.54
   CoA + 2-Oxobutyrate => Formate + Propionyl-CoA  (cytosol)

6. acetyl-CoA:phosphate acetyltransferase (rxn00670), EC 2.3.1.8
   Phosphate + H+ + Propionyl-CoA <=> CoA + Propionyl phosphate  (cytosol)

7. ATP:acetate phosphotransferase (rxn00985), EC 2.7.2.1, 2.7.2.15
   ADP + Propionyl phosphate => ATP + H+ + Propionate  (cytosol)

8. 2-oxobutanoate:ferredoxin 2-oxidoreductase (CoA-propanoylating) (rxn14178), EC 1.2.7.1, 1.2.7.2
   CoA + 2-Oxobutyrate + 2 Oxidizedferredoxin <=> CO2 + 2 H+ + Propionyl-CoA + 2 Reducedferredoxin  (cytosol)